Glycerophospholipid metabolism - Microbacterium galbinum
KEGG pathway mgab00564
Organism: Microbacterium galbinum (Prokaryotes > Bacteria > Actinomycetota > Microbacterium)
The steps and any description are KEGG's general ones. This genome's genes are matched to them by orthology.
Only part of this genome's gene assignments is listed here.
Class: Metabolism > Lipid metabolism

## Reactions
* Phosphatidate => CDP-diacylglycerol. CTP + Phosphatidate <=> Diphosphate + CDP-diacylglycerol (R01799, EC 2.7.7.41). Catalysed by phosphatidate cytidylyltransferase: KV396_13940.
* Phosphatidylcholine => Choline phosphate + 1,2-Diacyl-sn-glycerol. Phosphatidylcholine + H2O <=> 1,2-Diacyl-sn-glycerol + Choline phosphate (R01312, EC 3.1.4.3). Catalysed by phospholipase C: KV396_06415.
* sn-Glycero-3-phosphocholine => sn-Glycerol 3-phosphate + Choline. sn-Glycero-3-phosphocholine + H2O <=> Choline + sn-Glycerol 3-phosphate (R01030, EC 3.1.4.46). Catalysed by glycerophosphoryl diester phosphodiesterase: KV396_10930, KV396_14420.
* sn-Glycerol 3-phosphate <=> Glycerone phosphate. sn-Glycerol 3-phosphate + NAD+ <=> Glycerone phosphate + NADH + H+ (R00842, EC 1.1.1.94). Catalysed by glycerol-3-phosphate dehydrogenase (NAD(P)+): KV396_13680.
* 1-Acyl-sn-glycerol 3-phosphate => Phosphatidate. Phosphatidate + CoA <=> 1-Acyl-sn-glycerol 3-phosphate + Acyl-CoA (R02241, EC 2.3.1.51). Catalysed by 1-acyl-sn-glycerol-3-phosphate acyltransferase: KV396_00020, KV396_12970.
* sn-Glycerol 3-phosphate <=> Glycerone phosphate. sn-Glycerol 3-phosphate + NADP+ <=> Glycerone phosphate + NADPH + H+ (R00844, EC 1.1.1.94). Catalysed by glycerol-3-phosphate dehydrogenase (NAD(P)+): KV396_13680.
* sn-Glycerol 3-phosphate <=> Glycerone phosphate. sn-Glycerol 3-phosphate + FAD <=> Glycerone phosphate + FADH2 (R00848, EC 1.1.5.3). Catalysed by glycerol-3-phosphate dehydrogenase: KV396_13825.
* sn-Glycerol 3-phosphate => CDP-glycerol. CTP + sn-Glycerol 3-phosphate <=> Diphosphate + CDP-glycerol (R00856, EC 2.7.7.39). Catalysed by glycerol-3-phosphate cytidylyltransferase: KV396_09240.
* Phosphatidylethanolamine => Ethanolamine phosphate + 1,2-Diacyl-sn-glycerol. Phosphatidylethanolamine + H2O <=> 1,2-Diacyl-sn-glycerol + Ethanolamine phosphate (R02052, EC 3.1.4.3). Catalysed by phospholipase C: KV396_06415.
* sn-Glycero-3-phosphoethanolamine => Ethanolamine + sn-Glycerol 3-phosphate. sn-Glycero-3-phosphoethanolamine + H2O <=> Ethanolamine + sn-Glycerol 3-phosphate (R01470, EC 3.1.4.46). Catalysed by glycerophosphoryl diester phosphodiesterase: KV396_10930, KV396_14420.
* CDP-diacylglycerol => Phosphatidylglycerophosphate. CDP-diacylglycerol + sn-Glycerol 3-phosphate <=> CMP + Phosphatidylglycerophosphate (R01801, EC 2.7.8.5). Catalysed by CDP-diacylglycerol---glycerol-3-phosphate 3-phosphatidyltransferase: pgsA (KV396_13305).
* Phosphatidylglycerol => 1,2-Diacyl-sn-glycerol + 1,2-Diacyl-sn-glycerol. Phosphatidylglycerol + H2O <=> 1,2-Diacyl-sn-glycerol + sn-Glycerol 3-phosphate (R02027, EC 3.1.4.3). Catalysed by phospholipase C: KV396_06415.
* Phosphatidylglycerol => Cardiolipin. 2 Phosphatidylglycerol <=> Cardiolipin + Glycerol (R07390, EC 2.7.8.-). Catalysed by cardiolipin synthase A/B: cls (KV396_09510).
